Organism: Loxia curvirostra. Proteins placed by automatic annotation (unreviewed entries).

Sub-pathway: phosphatidylcholine from phosphocholine
Step 1 of 2: choline-phosphate cytidylyltransferase (EC 2.7.7.15). Genes: Pcyt1a (LOXCUR_R04130, A0A7K7IA89), Pcyt1b (LOXCUR_R01577, A0A7K7IQQ3)
  phosphocholine + CTP + H(+) = CDP-choline + diphosphate [RHEA:18997]

Not placed at a step:
Member. Genes: Pemt (LOXCUR_R05250, A0A7K7IEV0)
  1,2-di-(9Z-octadecenoyl)-sn-glycero-3-phospho-N,N-dimethylethanolamine + S-adenosyl-L-methionine = 1,2-di-(9Z-octadecenoyl)-sn-glycero-3-phosphocholine + S-adenosyl-L-homocysteine + H(+) [RHEA:70623]
  1,2-di-(9Z-octadecenoyl)-sn-glycero-3-phosphoethanolamine + S-adenosyl-L-methionine = 1,2-di-(9Z-octadecenoyl)-sn-glycero-3-phospho-N-methylethanolamine + S-adenosyl-L-homocysteine + H(+) [RHEA:70619]
  1,2-di-(9Z-octadecenoyl)-sn-glycero-3-phospho-N-methylethanolamine + S-adenosyl-L-methionine = 1,2-di-(9Z-octadecenoyl)-sn-glycero-3-phospho-N,N-dimethylethanolamine + S-adenosyl-L-homocysteine + H(+) [RHEA:46112]
  1,2-di-(9Z,12Z-octadecadienoyl)-sn-glycero-3-phospho-N,N-dimethylethanolamine + S-adenosyl-L-methionine = 1,2-di-(9Z,12Z-octadecadienoyl)-sn-glycero-3-phosphocholine + S-adenosyl-L-homocysteine + H(+) [RHEA:70747]
  1-hexadecanoyl-2-(4Z,7Z,10Z,13Z,16Z,19Z-docosahexaenoyl)-sn-glycero-3-phospho-N-methylethanolamine + S-adenosyl-L-methionine = 1-hexadecanoyl-2-(4Z,7Z,10Z,13Z,16Z,19Z-docosahexaenoyl)-sn-glycero-3-phospho-N,N-dimethylethanolamine + S-adenosyl-L-homocysteine + H(+) [RHEA:70767]
  1,2-di-(9Z,12Z-octadecadienoyl)-sn-glycero-3-phospho-N-methylethanolamine + S-adenosyl-L-methionine = 1,2-di-(9Z,12Z-octadecadienoyl)-sn-glycero-3-phospho-N,N-dimethylethanolamine + S-adenosyl-L-homocysteine + H(+) [RHEA:70743]
  1,2-di-(9Z,12Z-octadecadienoyl)-sn-glycero-3-phosphoethanolamine + S-adenosyl-L-methionine = 1,2-di-(9Z,12Z-octadecadienoyl)-sn-glycero-3-phospho-N-methylethanolamine + S-adenosyl-L-homocysteine + H(+) [RHEA:70739]
  1-hexadecanoyl-2-(4Z,7Z,10Z,13Z,16Z,19Z-docosahexaenoyl)-sn-glycero-3-phospho-N,N-dimethylethanolamine + S-adenosyl-L-methionine = 1-hexadecanoyl-2-(4Z,7Z,10Z,13Z,16Z,19Z-docosahexaenoyl)-sn-glycero-3-phosphocholine + S-adenosyl-L-homocysteine + H(+) [RHEA:70771]
  1,2-di-(9Z,12Z,15Z-octadecatrienoyl)-sn-glycero-3-phospho-N,N-dimethylethanolamine + S-adenosyl-L-methionine = 1,2-di-(9Z,12Z,15Z-octadecatrienoyl)-sn-glycero-3-phosphocholine + S-adenosyl-L-homocysteine + H(+) [RHEA:70759]
  1-hexadecanoyl-2-(4Z,7Z,10Z,13Z,16Z,19Z-docosahexaenoyl)-sn-glycero-3-phosphoethanolamine + S-adenosyl-L-methionine = 1-hexadecanoyl-2-(4Z,7Z,10Z,13Z,16Z,19Z-docosahexaenoyl)-sn-glycero-3-phospho-N-methylethanolamine + S-adenosyl-L-homocysteine + H(+) [RHEA:70763]
  1,2-di-(9Z,12Z,15Z-octadecatrienoyl)-sn-glycero-3-phosphoethanolamine + S-adenosyl-L-methionine = 1,2-di-(9Z,12Z,15Z-octadecatrienoyl)-sn-glycero-3-phospho-N-methylethanolamine + S-adenosyl-L-homocysteine + H(+) [RHEA:70751]
  1,2-di-(9Z,12Z,15Z-octadecatrienoyl)-sn-glycero-3-phospho-N-methylethanolamine + S-adenosyl-L-methionine = 1,2-di-(9Z,12Z,15Z-octadecatrienoyl)-sn-glycero-3-phospho-N,N-dimethylethanolamine + S-adenosyl-L-homocysteine + H(+) [RHEA:70755]

Pathway: phosphatidylcholine biosynthesis (phospholipid metabolism) in Loxia curvirostra.
